Response to Drought

Organism: Coffea canephora
Source: Plant Reactome R-CCN-9623744

Inferred computationally, by protein orthology, from the curated rice pathway; names of forms and residue numbers follow that pathway's proteins.

Part of: Responses to stimuli: abiotic stimuli and stresses
Sub-pathways:
- HSFA7/ HSFA6B-regulatory network-induced by drought and ABA.
- Abscisic acid (ABA) mediated signaling

Participating genes (sub-pathways included) (10): GSCOC_T00005941001, GSCOC_T00014385001, GSCOC_T00021820001, GSCOC_T00027091001, GSCOC_T00028306001, GSCOC_T00029942001, GSCOC_T00030330001, GSCOC_T00039851001, GSCOC_T00040994001, GSCOC_T00041620001